L-cysteine biosynthesis in Peptoniphilus indolicus ATCC 29427

Class: Amino-acid biosynthesis. Proteins placed by automatic annotation (unreviewed entries).

Sub-pathway: L-cysteine from L-serine
Step 1 of 2: serine O-acetyltransferase (EC 2.3.1.30). Genes: cysE (HMPREF9129_1537, G4D557)
  L-serine + acetyl-CoA = O-acetyl-L-serine + CoA [RHEA:24560]
Step 2 of 2: cysteine synthase (EC 2.5.1.47). Genes: cysK (HMPREF9129_1538, G4D558)
  O-acetyl-L-serine + hydrogen sulfide = L-cysteine + acetate [RHEA:14829]
